Ribosome 50S subunit in Acetobacterium woodii DSM 1030

Genome GCF_000247605.1 (Clostridia); 33 of 33 orthologous groups present.

- RplA, Ribosomal protein L1 (COG0081): AWO_RS05525 (WP_014355474.1, 229 aa)
- RplB, Ribosomal protein L2 (COG0090): AWO_RS14700 (WP_041669086.1, 277 aa)
- RplC, Ribosomal protein L3 (COG0087): AWO_RS14715 (WP_014357212.1, 209 aa)
- RplD, Ribosomal protein L4 (COG0088): AWO_RS14710 (WP_014357211.1, 206 aa)
- RplE, Ribosomal protein L5 (COG0094): AWO_RS14655 (WP_014357201.1, 180 aa)
- RplF, Ribosomal protein L6P/L9E (COG0097): AWO_RS14640 (WP_014357198.1, 178 aa)
- RplI, Ribosomal protein L9 (COG0359): AWO_RS18150 (WP_014357847.1, 149 aa)
- RplJ, Ribosomal protein L10 (COG0244): AWO_RS05530 (WP_014355475.1, 173 aa)
- RplK, Ribosomal protein L11 (COG0080): AWO_RS05520 (WP_014355473.1, 141 aa)
- RplL, Ribosomal protein L7/L12 (COG0222): AWO_RS05535 (WP_014355476.1, 127 aa)
- RplM, Ribosomal protein L13 (COG0102): AWO_RS14540 (WP_014357179.1, 145 aa)
- RplN, Ribosomal protein L14 (COG0093): AWO_RS14665 (WP_014357203.1, 122 aa)
- RplO, Ribosomal protein L15 (COG0200): AWO_RS14620 (WP_014357194.1, 147 aa)
- RplP, Ribosomal protein L16/L10AE (COG0197): AWO_RS14680 (WP_041669083.1, 146 aa)
- RplQ, Ribosomal protein L17 (COG0203): AWO_RS14565 (WP_014357184.1, 113 aa)
- RplR, Ribosomal protein L18 (COG0256): AWO_RS14635 (WP_041669080.1, 122 aa)
- RplS, Ribosomal protein L19 (COG0335): AWO_RS10890 (WP_014356489.1, 114 aa)
- RplT, Ribosomal protein L20 (COG0292): AWO_RS10260 (WP_041668686.1, 118 aa)
- RplU, Ribosomal protein L21 (COG0261): AWO_RS10340 (WP_014356382.1, 105 aa)
- RplV, Ribosomal protein L22 (COG0091): AWO_RS14690 (WP_041669084.1, 111 aa)
- RplW, Ribosomal protein L23 (COG0089): AWO_RS14705 (WP_014357210.1, 96 aa)
- RplX, Ribosomal protein L24 (COG0198): AWO_RS14660 (WP_014357202.1, 106 aa)
- RplY, Ribosomal protein L25 (general stress protein Ctc) (COG1825): AWO_RS08875 (WP_014356107.1, 207 aa)
- RpmA, Ribosomal protein L27 (COG0211): AWO_RS10330 (WP_014356380.1, 95 aa)
- RpmB, Ribosomal protein L28 (COG0227): AWO_RS11100 (WP_041668759.1, 62 aa)
- RpmC, Ribosomal protein L29 (COG0255): AWO_RS14675 (WP_014357205.1, 67 aa)
- RpmD, Ribosomal protein L30/L7E (COG1841): AWO_RS14625 (WP_014357195.1, 60 aa)
- RpmE, Ribosomal protein L31 (COG0254): AWO_RS06730 (WP_041668587.1, 71 aa)
- RpmF, Ribosomal protein L32 (COG0333): AWO_RS10950 (WP_041668747.1, 59 aa)
- RpmG, Ribosomal protein L33 (COG0267): AWO_RS05505 (WP_014355470.1, 49 aa)
- RpmH, Ribosomal protein L34 (COG0230): AWO_RS18250 (WP_041669680.1, 44 aa)
- RpmI, Ribosomal protein L35 (COG0291): AWO_RS10265 (WP_041668688.1, 67 aa)
- RpmJ, Ribosomal protein L36 (COG0257): AWO_RS14590 (WP_013382261.1, 37 aa)
